One subsystem of EMBL GEMs Azospirillum lipoferum R1C, a genome-scale metabolic model of Azospirillum lipoferum R1C: 16 reactions and 17 genes.
The model file names no subsystems; reactions are grouped by the subsystem or pathway that their identifiers have in BiGG, VMH, KEGG or MetaCyc, so a group may be only a fragment of its pathway.

1. Homoserine O trans acetylase, EC 2.3.1.31
   Acetyl-CoA + L-Homoserine <-> Coenzyme A + O Acetyl L homoserine  (cytosol)
   Genes: WP_085553957.1 or WP_085556009.1 or (WP_085554335.1 and WP_085554336.1)

2. O acetylhomoserine  thiol  lyase, EC 2.5.1.49
   Hydrogen sulfide + O Acetyl L homoserine -> Acetate + H+ + L-Homocysteine  (cytosol)
   Genes: WP_085555110.1 or WP_085556009.1 or WP_085557775.1

3. Adenosylhomocysteinase, EC 3.3.1.1
   S-Adenosyl-L-homocysteine + H2O <-> Adenosine + L-Homocysteine  (cytosol)
   Genes: WP_085555962.1

4. Methionine synthase, EC 2.1.1.13
   5-Methyltetrahydrofolate + L-Homocysteine -> H+ + L-Methionine + 5,6,7,8-Tetrahydrofolate  (cytosol)
   Genes: WP_085557080.1

5. Methionine adenosyltransferase, EC 2.5.1.6
   ATP + H2O + L-Methionine -> S-Adenosyl-L-methionine + Phosphate + Diphosphate  (cytosol)
   Genes: WP_085555498.1

6. Cytosine 5 methyltransferase, EC 2.1.1.37
   S-Adenosyl-L-methionine + Cytosine <-> S-Adenosyl-L-homocysteine + H+ + 5-Methylcytosine  (cytosol)

7. Methionine g lyase, EC 4.4.1.11
   H2O + L-Methionine -> 2-Oxobutanoate + Ammonium + Methanethiol  (cytosol)
   Genes: WP_085557590.1

8. Methionine oxidation (spontaneous)
   Hydrogen peroxide + L-Methionine -> H2O + L-Methionine Sulfoxide  (cytosol)
   Genes: none (spontaneous)

9. L-methionine-S-oxide reductase, EC 1.8.4.14
   L-Methionine Sulfoxide + Reduced thioredoxin -> H2O + L-Methionine + Oxidized thioredoxin  (cytosol)
   Genes: WP_085552757.1 or (WP_085554999.1 and WP_085555266.1) or (WP_085554999.1 and WP_085555446.1)

10. Methionine oxidation 2 (spontaneous)
   Hydrogen peroxide + L-Methionine -> H2O + L-methionine-R-sulfoxide  (cytosol)
   Genes: none (spontaneous)

11. L-methionine-R-sulfoxide reductase, EC 1.8.4.14
   L-methionine-R-sulfoxide + Reduced thioredoxin -> H2O + L-Methionine + Oxidized thioredoxin  (cytosol)
   Genes: WP_085552757.1 or (WP_085552757.1 and WP_085555266.1) or (WP_085552757.1 and WP_085555446.1)

12. Homoserine O-succinyltransferase, EC 2.3.1.46
   L-Homoserine + Succinyl-CoA -> Coenzyme A + O-Succinyl-L-homoserine  (cytosol)

13. O-succinylhomoserine lyase (L-cysteine), EC 2.5.1.48
   L-Cysteine + O-Succinyl-L-homoserine -> L-Cystathionine + H+ + Succinate  (cytosol)
   Genes: WP_085557775.1 or (WP_085552085.1 and WP_085556991.1)

14. Cystathionine b-lyase, EC 4.4.1.8
   L-Cystathionine + H2O -> L-Homocysteine + Ammonium + Pyruvate  (cytosol)
   Genes: WP_085555110.1 or WP_085556570.1

15. O-succinylhomoserine lyase (H2S), EC 2.5.1.48
   Hydrogen sulfide + O-Succinyl-L-homoserine -> H+ + L-Homocysteine + Succinate  (cytosol)
   Genes: WP_085556009.1

16. O succinylhomoserine lyase  elimination   reversible, EC 4.2.99.9
   H2O + O-Succinyl-L-homoserine -> 2-Oxobutanoate + H+ + Ammonium + Succinate  (cytosol)
   Genes: WP_085552085.1 and WP_085556991.1

Subsystem: Methionine Metabolism